One subsystem of EMBL GEMs Pseudoalteromonas ruthenica CP76, a genome-scale metabolic model of Pseudoalteromonas ruthenica CP76: 6 reactions and 5 genes.
The model file names no subsystems; reactions are grouped by the subsystem or pathway that their identifiers have in BiGG, VMH, KEGG or MetaCyc, so a group may be only a fragment of its pathway.

1. Lysine oxygenase, EC 1.13.12.2
   L-Lysine + O2 => CO2 + H+ + H2O + 5-Aminopentanamide  (cytosol)

2. APENTAMAH, EC 3.5.1.30
   H2O + 5-Aminopentanamide => 5-Aminopentanoate + Ammonia  (cytosol)
   Genes: WP_022945021.1

3. 5-aminopentanoate:2-oxoglutarate aminotransferase, EC 2.6.1.48
   2-Oxoglutarate + 5-Aminopentanoate <=> L-Glutamate + 5-Oxopentanoate  (cytosol)

4. Glutarate-semialdehyde:NAD+ oxidoreductase, EC 1.2.1.20
   H2O + NAD+ + 5-Oxopentanoate => 2 H+ + NADH + Glutarate  (cytosol)
   Genes: WP_022945033.1 or cspE [WP_022946139_1] or WP_026110945.1

5. Glutaryl-CoA synthetase, EC 6.2.1.6
   ATP + CoA + Glutarate => ADP + Phosphate + Glutaryl-CoA  (cytosol)
   Genes: WP_022946097.1

6. Glutaryl-CoA dehydrogenase (citosol), EC 1.3.99.7
   FAD + H+ + Glutaryl-CoA => Crotonoyl-CoA + CO2 + FADH2  (cytosol)

Subsystem: Lysine metabolism